Organism: Homo sapiens

Components:
- LHPP (Phospholysine phosphohistidine inorganic pyrophosphate phosphatase, UniProt Q9H008)
- HDHD2 (Haloacid dehalogenase-like hydrolase domain-containing protein 2, UniProt Q9H0R4)
- MYG1 (MYG1 exonuclease, UniProt Q9HB07)

hu.MAP: huMAP3_02203.1
Evidence: machine learning method evidence used in automatic assertion (ECO:0008004)

Complex: Predicted complex HDHD2-LHPP-MYG1
Complex Portal accession: CPX-21235